Pathway: Glyoxylate and dicarboxylate metabolism - Hylemonella gracilis
KEGG pathway hgr00630
Organism: Hylemonella gracilis (Prokaryotes > Bacteria > Betaproteobacteria > Hylemonella)
Projected from a reference pathway through KEGG orthologs, so not all of it need apply to this organism.
Class: Metabolism > Carbohydrate metabolism

[Glyoxylate cycle (module M00012, complete in this genome)]
(1) Acetyl-CoA + Oxaloacetate <=> Citrate. Citrate + CoA <=> Acetyl-CoA + H2O + Oxaloacetate (R00351, EC 2.3.3.1). Catalysed by citrate synthase: DW355_05005, DW355_14700.
(2) Citrate <=> cis-Aconitate. Citrate <=> cis-Aconitate + H2O (R01325, EC 4.2.1.3). Catalysed by aconitate hydratase: acnA (DW355_17485); aconitate hydratase 2 / 2-methylisocitrate dehydratase: acnB (DW355_14655).
(3) cis-Aconitate <=> Isocitrate. Isocitrate <=> cis-Aconitate + H2O (R01900, EC 4.2.1.3). Catalysed by aconitate hydratase: acnA; aconitate hydratase 2 / 2-methylisocitrate dehydratase: acnB.
(4) Isocitrate => Glyoxylate. Isocitrate <=> Succinate + Glyoxylate (R00479, EC 4.1.3.1). Catalysed by isocitrate/methylisocitrate lyase: DW355_10570.
(5) Acetyl-CoA + Glyoxylate <=> (S)-Malate. (S)-Malate + CoA <=> Acetyl-CoA + H2O + Glyoxylate (R00472, EC 2.3.3.9). Catalysed by malate synthase: DW355_04525.
(6) (S)-Malate <=> Oxaloacetate. (S)-Malate + NAD+ <=> Oxaloacetate + NADH + H+ (R00342, EC 1.1.1.37). Catalysed by malate dehydrogenase: DW355_14665.

[Propanoyl-CoA metabolism, propanoyl-CoA => succinyl-CoA (module M00741, partly present)]
(1) Propanoyl-CoA => (S)-Methylmalonyl-CoA. ATP + Propanoyl-CoA + HCO3- <=> ADP + Orthophosphate + (S)-Methylmalonyl-CoA (R01859, EC 6.4.1.3). Catalysed by propionyl-CoA carboxylase alpha subunit: DW355_11465; propionyl-CoA carboxylase beta subunit: DW355_11455.
(2) (S)-Methylmalonyl-CoA => (R)-Methylmalonyl-CoA. Reaction R02765. No gene is listed for this step.
(3) (R)-Methylmalonyl-CoA <=> Succinyl-CoA (R00833, EC 5.4.99.2). Catalysed by methylmalonyl-CoA mutase: DW355_11445.

[Further reactions]
* Acetyl-CoA => Acetoacetyl-CoA. 2 Acetyl-CoA <=> CoA + Acetoacetyl-CoA (R00238, EC 2.3.1.9). Catalysed by acetyl-CoA C-acetyltransferase: DW355_05030, DW355_12780.
* Acetoacetyl-CoA => (R)-3-Hydroxybutanoyl-CoA. (R)-3-Hydroxybutanoyl-CoA + NADP+ <=> Acetoacetyl-CoA + NADPH + H+ (R01977, EC 1.1.1.36). Catalysed by acetoacetyl-CoA reductase: phbB (DW355_11730).
* 2-Phosphoglycolate => Glycolate. 2-Phosphoglycolate + H2O <=> Glycolate + Orthophosphate (R01334, EC 3.1.3.18). Catalysed by phosphoglycolate phosphatase: DW355_09210.
* Glycolate + Oxygen <=> Glyoxylate + Hydrogen peroxide (R00475, EC 1.1.3.15). Catalysed by glycolate dehydrogenase FAD-linked subunit: DW355_01825; glycolate dehydrogenase FAD-binding subunit: DW355_03095; glycolate dehydrogenase iron-sulfur subunit: DW355_03090.
* Glycine => L-Serine. 5,10-Methylenetetrahydrofolate + Glycine + H2O <=> Tetrahydrofolate + L-Serine (R00945, EC 2.1.2.1). Catalysed by glycine hydroxymethyltransferase: DW355_09925.
* Hydroxypyruvate => D-Glycerate. D-Glycerate + NAD+ <=> Hydroxypyruvate + NADH + H+ (R01388, EC 1.1.1.81). Catalysed by glyoxylate/hydroxypyruvate/2-ketogluconate reductase: DW355_11410; glyoxylate/hydroxypyruvate reductase: DW355_03130, DW355_05090.
* Hydroxypyruvate => D-Glycerate. D-Glycerate + NADP+ <=> Hydroxypyruvate + NADPH + H+ (R01392, EC 1.1.1.79, 1.1.1.81). Catalysed by glyoxylate/hydroxypyruvate/2-ketogluconate reductase: DW355_11410; glyoxylate/hydroxypyruvate reductase: DW355_03130, DW355_05090.
* Glycine => Ammonia. Glycine + Tetrahydrofolate + NAD+ <=> 5,10-Methylenetetrahydrofolate + Ammonia + CO2 + NADH + H+ (R01221, EC 1.4.1.27). Catalysed by dihydrolipoyl dehydrogenase: lpdA (DW355_11660), lpdA (DW355_13400); glycine cleavage system H protein: gcvH (DW355_14195).
* Glyoxylate => 2-Hydroxy-3-oxopropanoate. 2 Glyoxylate <=> 2-Hydroxy-3-oxopropanoate + CO2 (R00013, EC 4.1.1.47). Catalysed by tartronate-semialdehyde synthase: gcl (DW355_07100).
* Formate <=> CO2. Formate + NAD+ <=> H+ + CO2 + NADH (R00519, EC 1.17.1.9). Catalysed by formate dehydrogenase major subunit: fdnG (DW355_04720), DW355_15285; formate dehydrogenase iron-sulfur subunit: fdxH (DW355_04715), DW355_15290; formate dehydrogenase subunit delta: DW355_15275; formate dehydrogenase subunit gamma: DW355_04710, DW355_15295.
* Oxalyl-CoA => Formyl-CoA. Oxalyl-CoA <=> Formyl-CoA + CO2 (R01908, EC 4.1.1.8). Catalysed by oxalyl-CoA decarboxylase: DW355_11760.
* Formyl-CoA => Oxalyl-CoA + Formate. Formyl-CoA + Oxalate <=> Formate + Oxalyl-CoA (R07290, EC 2.8.3.16). Catalysed by formyl-CoA transferase: frc (DW355_11750), frc (DW355_11755).
* Glycolate <=> Glyoxylate. Glycolate + NADP+ <=> Glyoxylate + NADPH + H+ (R00465, EC 1.1.1.79). Catalysed by glyoxylate/hydroxypyruvate/2-ketogluconate reductase: DW355_11410; glyoxylate/hydroxypyruvate reductase: DW355_03130, DW355_05090.
* Glycolate => Glyoxylate. Glycolate + Acceptor <=> Glyoxylate + Reduced acceptor (R00476, EC 1.1.99.14). Catalysed by glycolate dehydrogenase FAD-linked subunit: DW355_01825; glycolate dehydrogenase FAD-binding subunit: DW355_03095; glycolate dehydrogenase iron-sulfur subunit: DW355_03090.
* L-Glutamate => L-Glutamine. ATP + L-Glutamate + Ammonia <=> ADP + Orthophosphate + L-Glutamine (R00253, EC 6.3.1.2). Catalysed by glutamine synthetase: glnA (DW355_10740), DW355_02625, DW355_03905, glnT (DW355_03955).
* Hydroxypyruvate <=> 2-Hydroxy-3-oxopropanoate (R01394, EC 5.3.1.22). Catalysed by hydroxypyruvate isomerase: hyi (DW355_07095).
* D-Glycerate <=> 2-Hydroxy-3-oxopropanoate. D-Glycerate + NAD+ <=> 2-Hydroxy-3-oxopropanoate + NADH + H+ (R01745, EC 1.1.1.60). Catalysed by 2-hydroxy-3-oxopropionate reductase: DW355_07090, DW355_16835.
* D-Glycerate <=> 2-Hydroxy-3-oxopropanoate. D-Glycerate + NADP+ <=> 2-Hydroxy-3-oxopropanoate + NADPH + H+ (R01747, EC 1.1.1.60). Catalysed by 2-hydroxy-3-oxopropionate reductase: DW355_07090, DW355_16835.
* D-Glycerate => 2-Phospho-D-glycerate. D-Glycerate + ATP <=> 2-Phospho-D-glycerate + ADP (R08572, EC 2.7.1.165). Catalysed by glycerate 2-kinase: DW355_07110.
* Acetate => Acetyl-CoA. ATP + Acetate + CoA <=> AMP + Diphosphate + Acetyl-CoA (R00235, EC 6.2.1.1). Catalysed by acetyl-CoA synthetase: acs (DW355_15480).
* 4-Hydroxy-2-oxoglutarate <=> Pyruvate + Glyoxylate (R00470, EC 4.1.3.42). Catalysed by 2-dehydro-3-deoxyphosphogluconate aldolase / (4S)-4-hydroxy-2-oxoglutarate aldolase: eda (DW355_17205).
* N-Formylderivatives => Formate. Formamide + H2O <=> Formate + Ammonia (R00524, EC 3.5.1.49). Catalysed by formamidase: DW355_06820.
* N-Formylderivatives => Formate. N-Formyl-L-glutamate + H2O <=> Formate + L-Glutamate (R00525, EC 3.5.1.68). Catalysed by N-formylglutamate deformylase: hutG (DW355_03210).
* N-Formylderivatives => Formate. 10-Formyltetrahydrofolate + H2O <=> Formate + Tetrahydrofolate (R00944, EC 3.5.1.10). Catalysed by formyltetrahydrofolate deformylase: purU (DW355_01770).
* N-Formylderivatives => Formate. L-Formylkynurenine + H2O <=> Formate + L-Kynurenine (R01959, EC 3.5.1.9). Catalysed by arylformamidase: kynB (DW355_16905).

[Compounds on the reference map, across all species]
Oxygen; CO2; Ammonia; Pyruvate; Acetyl-CoA; L-Glutamate; 2-Oxoglutarate; Hydrogen peroxide; Acetate; Oxaloacetate; Glycine; Succinate; Glyoxylate; Formate; L-Glutamine; L-Serine; Succinyl-CoA; Propanoyl-CoA; Glycerone phosphate; Butanoyl-CoA; (S)-Malate; Citrate; Glycolate; Hydroxypyruvate; 3-Phospho-D-glycerate; Oxalate; D-Glycerate; Glycolaldehyde; Isocitrate; Oxalyl-CoA; Acetoacetyl-CoA; cis-Aconitate; meso-Tartaric acid; 2-Phospho-D-glycerate; (S)-Methylmalonyl-CoA; Formyl-CoA; Crotonoyl-CoA; Pentanoyl-CoA; (R,R)-Tartaric acid; Dihydroxyfumarate; 2-Phosphoglycolate; 4-Hydroxy-2-oxoglutarate; 2-Hydroxy-3-oxopropanoate; D-Ribulose 1,5-bisphosphate; (R)-Methylmalonyl-CoA; Ethylene glycol; Mesaconate; 3-Ethylmalate; 3-Oxalomalate; 3-Propylmalate; Formyl phosphate; 2-Hydroxy-3-oxoadipate; 2-Hydroxy-3-oxosuccinate; trans-2,3-Epoxysuccinate; (R)-3-Hydroxybutanoyl-CoA; L-threo-3-Methylaspartate; L-Malyl-CoA; L-erythro-3-Methylmalyl-CoA; 2-Methylfumaryl-CoA; N-Formylderivatives; (2S)-Ethylmalonyl-CoA; (2S)-Methylsuccinyl-CoA; (2R)-Ethylmalonyl-CoA; D-Ribulose 1-phosphate

[Modules complete in this genome]
* Glyoxylate cycle (M00012)

[Related pathways]
* Glycolysis / Gluconeogenesis; Citrate cycle (TCA cycle); Pentose phosphate pathway; Ascorbate and aldarate metabolism; Fatty acid degradation; Purine metabolism; Alanine, aspartate and glutamate metabolism; Glycine, serine and threonine metabolism; Pyruvate metabolism; Carbon fixation by Calvin cycle; Vitamin B6 metabolism; Nitrogen metabolism
